One subsystem of EMBL GEMs Tenacibaculum soleae UCD KL19, a genome-scale metabolic model of Tenacibaculum soleae UCD KL19: 4 reactions and 4 genes.
The model file names no subsystems; reactions are grouped by the subsystem or pathway that their identifiers have in BiGG, VMH, KEGG or MetaCyc, so a group may be only a fragment of its pathway.

1. 3-hydroxyacyl-CoA dehydratase (3-hydroxyisobutyryl-CoA) (mitochondria), EC 4.2.1.17
   H2O + 2-Methylprop-2-enoyl-CoA -> (S)-3-Hydroxyisobutyryl-CoA  (cytosol)

2. 2 Methylprop 2 enoyl CoA  2 Methylbut 2 enoyl CoA, EC 4.2.1.17
   H2O + Trans-2-Methylbut-2-enoyl-CoA <-> (S)-3-Hydroxy-2-methylbutyryl-CoA  (cytosol)
   Genes: WP_068702113.1 or WP_068704696.1

3. 3 hydroxyacyl CoA dehydrogenase  2 Methylacetoacetyl CoA, EC 1.1.1.35
   NAD+ + (S)-3-Hydroxy-2-methylbutyryl-CoA <-> H+ + NADH + 2-Methyl-3-acetoacetyl-CoA  (cytosol)
   Genes: WP_068704593.1

4. 2-Methylacetyl-CoA thiolase, EC 2.3.1.9
   CoA + 2-Methyl-3-acetoacetyl-CoA -> Acetyl-CoA + Propanoyl-CoA  (cytosol)
   Genes: WP_068704596.1

Genes: WP_068702113.1, WP_068704696.1, WP_068704593.1, WP_068704596.1

Subsystem: Valine, leucine and isoleucine degradation